RNA degradation - Streptomyces stoeckheimensis
KEGG pathway ssto03018
Organism: Streptomyces stoeckheimensis (Prokaryotes > Bacteria > Actinomycetota > Streptomyces)
The steps and any description are KEGG's general ones. This genome's genes are matched to them by orthology.
Only part of this genome's gene assignments is listed here.
Class: Genetic Information Processing > Folding, sorting and degradation

[Genes]
- eno (ACE1OC_24890): enolase 1/2/3 [K01689; EC 4.2.1.11]
- eno (ACE1OC_34585): enolase 1/2/3 [K01689; EC 4.2.1.11]
- rho (ACE1OC_13435): transcription termination factor Rho [K03628]
- recQ (ACE1OC_08485): DNA helicase RecQ [K03654; EC 5.6.2.4]
- dnaK (ACE1OC_19225): molecular chaperone DnaK [K04043]
- groL (ACE1OC_16490): chaperonin GroEL [K04077; EC 5.6.1.7]
- groL (ACE1OC_22635): chaperonin GroEL [K04077; EC 5.6.1.7]
- ppk2 (ACE1OC_36915): polyphosphate kinase [K22468; EC 2.7.4.34]
